# autosomal recessive intellectual developmental disorder 79

Organism: Mus musculus
Source: Rat Genome Database disease ontology annotations
Evidence codes: ISO sequence orthology

An autosomal recessive intellectual developmental disorder that is characterized by global developmental delay apparent from infancy and that has material basis in compound heterozygous mutation in the TPR gene on chromosome 1q31.1.

Genes annotated directly (1):
- Tpr (translocated promoter region, nuclear basket protein): ISO from OMIM; ISO from ClinVar PMID:25741868

Identifier: DOID:0061368
Synonyms: MRT79
Parent terms: is a autosomal recessive intellectual developmental disorder
